# Biosynthesis of unsaturated fatty acids - Rhinopithecus roxellana (golden snub-nosed monkey)
KEGG pathway rro01040
Organism: Rhinopithecus roxellana (golden snub-nosed monkey) (Eukaryotes > Animals > Mammals > Primates)
The steps and any description are KEGG's general ones. This genome's genes are matched to them by orthology.
Class: Metabolism > Lipid metabolism

beta-Oxidation, peroxisome, VLCFA (module M00861, complete in this genome):
(1) (6Z,9Z,12Z,15Z,18Z,21Z)-Tetracosahexaenoyl-CoA => (2E,6Z,9Z,12Z,15Z,18Z,21Z)-Tetracosaheptaenoyl-CoA. (6Z,9Z,12Z,15Z,18Z,21Z)-Tetracosahexaenoyl-CoA + Oxygen <=> (2E,6Z,9Z,12Z,15Z,18Z,21Z)-Tetracosaheptaenoyl-CoA + Hydrogen peroxide (R07934, EC 1.3.3.6). Catalysed by acyl-CoA oxidase: ACOX3 (104678969), ACOX1 (104681285).
(2) (2E,6Z,9Z,12Z,15Z,18Z,21Z)-Tetracosaheptaenoyl-CoA => (3R,6Z,9Z,12Z,15Z,18Z,21Z)-3-Hydroxytetracosahexaenoyl-CoA. (3R,6Z,9Z,12Z,15Z,18Z,21Z)-3-Hydroxytetracosahexaenoyl-CoA <=> (2E,6Z,9Z,12Z,15Z,18Z,21Z)-Tetracosaheptaenoyl-CoA + H2O (R07935, EC 4.2.1.119). Catalysed by (3R)-3-hydroxyacyl-CoA dehydrogenase / 3a,7a,12a-trihydroxy-5b-cholest-24-enoyl-CoA hydratase / enoyl-CoA hydratase 2: HSD17B4 (104654581).
(3) (3R,6Z,9Z,12Z,15Z,18Z,21Z)-3-Hydroxytetracosahexaenoyl-CoA => (6Z,9Z,12Z,15Z,18Z,21Z)-3-Oxotetracosahexaenoyl-CoA. (3R,6Z,9Z,12Z,15Z,18Z,21Z)-3-Hydroxytetracosahexaenoyl-CoA + NAD+ <=> (6Z,9Z,12Z,15Z,18Z,21Z)-3-Oxotetracosahexaenoyl-CoA + NADH + H+ (R07936, EC 1.1.1.-). Catalysed by (3R)-3-hydroxyacyl-CoA dehydrogenase / 3a,7a,12a-trihydroxy-5b-cholest-24-enoyl-CoA hydratase / enoyl-CoA hydratase 2: HSD17B4.
(4) (6Z,9Z,12Z,15Z,18Z,21Z)-3-Oxotetracosahexaenoyl-CoA => (4Z,7Z,10Z,13Z,16Z,19Z)-Docosahexaenoyl-CoA. (4Z,7Z,10Z,13Z,16Z,19Z)-Docosahexaenoyl-CoA + Acetyl-CoA <=> CoA + (6Z,9Z,12Z,15Z,18Z,21Z)-3-Oxotetracosahexaenoyl-CoA (R07937, EC 2.3.1.16, 2.3.1.176). Catalysed by acetyl-CoA acyltransferase 1: ACAA1 (104657451); sterol carrier protein 2: SCP2 (104669256).
(5) New starting compound: (6Z,9Z,12Z,15Z,18Z)-Tetracosapentaenoyl-CoA => (2E,6Z,9Z,12Z,15Z,18Z)-Tetracosahexaenoyl-CoA. (6Z,9Z,12Z,15Z,18Z)-Tetracosapentaenoyl-CoA + Oxygen <=> (2E,6Z,9Z,12Z,15Z,18Z)-Tetracosahexaenoyl-CoA + Hydrogen peroxide (R07950, EC 1.3.3.6). Catalysed by acyl-CoA oxidase: ACOX3, ACOX1.
(6) (2E,6Z,9Z,12Z,15Z,18Z)-Tetracosahexaenoyl-CoA => (3R,6Z,9Z,12Z,15Z,18Z)-3-Hydroxytetracosapentaenoyl-CoA. (3R,6Z,9Z,12Z,15Z,18Z)-3-Hydroxytetracosapentaenoyl-CoA <=> (2E,6Z,9Z,12Z,15Z,18Z)-Tetracosahexaenoyl-CoA + H2O (R07951, EC 4.2.1.119). Catalysed by (3R)-3-hydroxyacyl-CoA dehydrogenase / 3a,7a,12a-trihydroxy-5b-cholest-24-enoyl-CoA hydratase / enoyl-CoA hydratase 2: HSD17B4.
(7) (3R,6Z,9Z,12Z,15Z,18Z)-3-Hydroxytetracosapentaenoyl-CoA => (6Z,9Z,12Z,15Z,18Z)-3-Oxotetracosapentaenoyl-CoA. (3R,6Z,9Z,12Z,15Z,18Z)-3-Hydroxytetracosapentaenoyl-CoA + NAD+ <=> (6Z,9Z,12Z,15Z,18Z)-3-Oxotetracosapentaenoyl-CoA + NADH + H+ (R07952, EC 1.1.1.-). Catalysed by (3R)-3-hydroxyacyl-CoA dehydrogenase / 3a,7a,12a-trihydroxy-5b-cholest-24-enoyl-CoA hydratase / enoyl-CoA hydratase 2: HSD17B4.
(8) (6Z,9Z,12Z,15Z,18Z)-3-Oxotetracosapentaenoyl-CoA => (4Z,7Z,10Z,13Z,16Z)-Docosapentaenoyl-CoA. (4Z,7Z,10Z,13Z,16Z)-Docosapentaenoyl-CoA + Acetyl-CoA <=> CoA + (6Z,9Z,12Z,15Z,18Z)-3-Oxotetracosapentaenoyl-CoA (R07953, EC 2.3.1.16, 2.3.1.176). Catalysed by acetyl-CoA acyltransferase 1: ACAA1; sterol carrier protein 2: SCP2.

Further reactions:
* (4Z,7Z,10Z,13Z,16Z,19Z)-Docosahexaenoyl-CoA => (4Z,7Z,10Z,13Z,16Z,19Z)-Docosahexaenoic acid. (4Z,7Z,10Z,13Z,16Z,19Z)-Docosahexaenoyl-CoA + H2O <=> CoA + (4Z,7Z,10Z,13Z,16Z,19Z)-Docosahexaenoic acid (R08180, EC 3.1.2.2). Catalysed by acyl-coenzyme A thioesterase 1/2/4: 104662094, ACOT2 (104677548), ACOT4 (104677549).
* Palmitoyl-CoA => Hexadecanoic acid. Palmitoyl-CoA + H2O <=> CoA + Hexadecanoic acid (R01274, EC 3.1.2.2). Catalysed by acyl-coenzyme A thioesterase 1/2/4: 104662094, ACOT2, ACOT4; acyl-coenzyme A thioesterase 7: ACOT7 (104657575), 104679127.
* Palmitoyl-CoA => 3-Oxostearoyl-CoA + CO2 + CoA. Malonyl-CoA + Palmitoyl-CoA <=> 3-Oxostearoyl-CoA + CoA + CO2 (R07758, EC 2.3.1.199). Catalysed by elongation of very long chain fatty acids protein 6: ELOVL6 (104682423).
* 3-Oxostearoyl-CoA + NADPH + H+ => NADP+ + 3-Hydroxyoctadecanoyl-CoA. 3-Oxostearoyl-CoA + NADPH + H+ <=> 3-Hydroxyoctadecanoyl-CoA + NADP+ (R07759, EC 1.1.1.330). Catalysed by 17beta-estradiol 17-dehydrogenase / very-long-chain 3-oxoacyl-CoA reductase: HSD17B12 (104673891).
* 3-Hydroxyoctadecanoyl-CoA => (2E)-Octadecenoyl-CoA. 3-Hydroxyoctadecanoyl-CoA <=> (2E)-Octadecenoyl-CoA + H2O (R07760, EC 4.2.1.134). Catalysed by very-long-chain (3R)-3-hydroxyacyl-CoA dehydratase: HACD1 (104655329), HACD2 (104655408), HACD3 (104655951), HACD4 (104670296).
* NADPH + H+ + (2E)-Octadecenoyl-CoA => Stearoyl-CoA. (2E)-Octadecenoyl-CoA + NADPH + H+ <=> Stearoyl-CoA + NADP+ (R07761, EC 1.3.1.93). Catalysed by very-long-chain enoyl-CoA reductase: TECR (104661039).
* Stearoyl-CoA => Oleoyl-CoA. Stearoyl-CoA + 2 Ferrocytochrome b5 + Oxygen + 2 H+ <=> Oleoyl-CoA + 2 Ferricytochrome b5 + 2 H2O (R02222, EC 1.14.19.1). Catalysed by stearoyl-CoA desaturase (Delta-9 desaturase): SCD (104656475), SCD5 (104658822).
* Oleoyl-CoA => (9Z)-Octadecenoic acid. Oleoyl-CoA + H2O <=> CoA + (9Z)-Octadecenoic acid (R08176, EC 3.1.2.2). Catalysed by acyl-coenzyme A thioesterase 1/2/4: 104662094, ACOT2, ACOT4; acyl-coenzyme A thioesterase 7: ACOT7, 104679127.
* Linoleoyl-CoA => gamma-Linolenoyl-CoA. Linoleoyl-CoA + 2 Ferrocytochrome b5 + Oxygen + 2 H+ <=> gamma-Linolenoyl-CoA + 2 Ferricytochrome b5 + 2 H2O (R03814, EC 1.14.19.3). Catalysed by acyl-CoA 6-desaturase (Delta-6 desaturase): FADS2 (104679373).
* gamma-Linolenoyl-CoA => (6Z,9Z,12Z)-Octadecatrienoic acid. gamma-Linolenoyl-CoA + H2O <=> CoA + (6Z,9Z,12Z)-Octadecatrienoic acid (R08181, EC 3.1.2.2). Catalysed by acyl-coenzyme A thioesterase 1/2/4: 104662094, ACOT2, ACOT4; acyl-coenzyme A thioesterase 7: ACOT7, 104679127.
* Linoleoyl-CoA => Linoleate. Linoleoyl-CoA + H2O <=> CoA + Linoleate (R08177, EC 3.1.2.2). Catalysed by acyl-coenzyme A thioesterase 1/2/4: 104662094, ACOT2, ACOT4; acyl-coenzyme A thioesterase 7: ACOT7, 104679127.
* (9Z,12Z,15Z)-Octadecatrienoyl-CoA => (6Z,9Z,12Z,15Z)-Octadecatetraenoyl-CoA. (9Z,12Z,15Z)-Octadecatrienoyl-CoA + 2 Ferrocytochrome b5 + Oxygen + 2 H+ <=> (6Z,9Z,12Z,15Z)-Octadecatetraenoyl-CoA + 2 Ferricytochrome b5 + 2 H2O (R07933, EC 1.14.19.3). Catalysed by acyl-CoA 6-desaturase (Delta-6 desaturase): FADS2.
* (9Z,12Z,15Z)-Octadecatrienoyl-CoA => (9Z,12Z,15Z)-Octadecatrienoic acid. (9Z,12Z,15Z)-Octadecatrienoyl-CoA + H2O <=> CoA + (9Z,12Z,15Z)-Octadecatrienoic acid (R08178, EC 3.1.2.2). Catalysed by acyl-coenzyme A thioesterase 1/2/4: 104662094, ACOT2, ACOT4; acyl-coenzyme A thioesterase 7: ACOT7, 104679127.
* Oleoyl-CoA => (6Z,9Z)-Octadecadienoyl-CoA. Oleoyl-CoA + 2 Ferrocytochrome b5 + Oxygen + 2 H+ <=> (6Z,9Z)-Octadecadienoyl-CoA + 2 Ferricytochrome b5 + 2 H2O (R12167, EC 1.14.19.3). Catalysed by acyl-CoA 6-desaturase (Delta-6 desaturase): FADS2.
* Stearoyl-CoA => Octadecanoic acid. Stearoyl-CoA + H2O <=> CoA + Octadecanoic acid (R08174, EC 3.1.2.2). Catalysed by acyl-coenzyme A thioesterase 1/2/4: 104662094, ACOT2, ACOT4; acyl-coenzyme A thioesterase 7: ACOT7, 104679127.
* Eicosanoyl-CoA => Icosanoic acid. Eicosanoyl-CoA + H2O <=> CoA + Icosanoic acid (R08175, EC 3.1.2.2). Catalysed by acyl-coenzyme A thioesterase 1/2/4: 104662094, ACOT2, ACOT4.
* (9Z,12Z,15Z,18Z,21Z)-Tetracosapentaenoyl-CoA => (6Z,9Z,12Z,15Z,18Z,21Z)-Tetracosahexaenoyl-CoA. (9Z,12Z,15Z,18Z,21Z)-Tetracosapentaenoyl-CoA + 2 Ferrocytochrome b5 + Oxygen + 2 H+ <=> (6Z,9Z,12Z,15Z,18Z,21Z)-Tetracosahexaenoyl-CoA + 2 Ferricytochrome b5 + 2 H2O (R11110, EC 1.14.19.3). Catalysed by acyl-CoA 6-desaturase (Delta-6 desaturase): FADS2.
* (9Z,12Z,15Z,18Z)-Tetracosatetraenoyl-CoA => (6Z,9Z,12Z,15Z,18Z)-Tetracosapentaenoyl-CoA. (9Z,12Z,15Z,18Z)-Tetracosatetraenoyl-CoA + 2 Ferrocytochrome b5 + Oxygen + 2 H+ <=> (6Z,9Z,12Z,15Z,18Z)-Tetracosapentaenoyl-CoA + 2 Ferricytochrome b5 + 2 H2O (R11111, EC 1.14.19.3). Catalysed by acyl-CoA 6-desaturase (Delta-6 desaturase): FADS2.
* Icosenoyl-CoA => (8Z,11Z)-Icosadienoyl-CoA. Icosenoyl-CoA + 2 Ferrocytochrome b5 + Oxygen + 2 H+ <=> (8Z,11Z)-Icosadienoyl-CoA + 2 Ferricytochrome b5 + 2 H2O (R12168, EC 1.14.19.3). Catalysed by acyl-CoA 6-desaturase (Delta-6 desaturase): FADS2.
* (8Z,11Z)-Icosadienoyl-CoA => (5Z,8Z,11Z)-Icosatrienoyl-CoA. (8Z,11Z)-Icosadienoyl-CoA + 2 Ferrocytochrome b5 + Oxygen + 2 H+ <=> (5Z,8Z,11Z)-Icosatrienoyl-CoA + 2 Ferricytochrome b5 + 2 H2O (R12169, EC 1.14.19.44). Catalysed by acyl-CoA (8-3)-desaturase (Delta-5 desaturase): FADS1 (104679375).
* (11Z,14Z,17Z)-Icosatrienoyl-CoA => (8Z,11Z,14Z,17Z)-Icosatetraenoyl-CoA. (11Z,14Z,17Z)-Icosatrienoyl-CoA + 2 Ferrocytochrome b5 + Oxygen + 2 H+ <=> (8Z,11Z,14Z,17Z)-Icosatetraenoyl-CoA + 2 Ferricytochrome b5 + 2 H2O (R12170, EC 1.14.19.3). Catalysed by acyl-CoA 6-desaturase (Delta-6 desaturase): FADS2.
* (8Z,11Z,14Z,17Z)-Icosatetraenoyl-CoA => (5Z,8Z,11Z,14Z,17Z)-Icosapentaenoyl-CoA. (8Z,11Z,14Z,17Z)-Icosatetraenoyl-CoA + 2 Ferrocytochrome b5 + Oxygen + 2 H+ <=> (5Z,8Z,11Z,14Z,17Z)-Icosapentaenoyl-CoA + 2 Ferricytochrome b5 + 2 H2O (R11060, EC 1.14.19.44). Catalysed by acyl-CoA (8-3)-desaturase (Delta-5 desaturase): FADS1.
* (5Z,8Z,11Z,14Z,17Z)-Icosapentaenoyl-CoA => (5Z,8Z,11Z,14Z,17Z)-Icosapentaenoic acid. (5Z,8Z,11Z,14Z,17Z)-Icosapentaenoyl-CoA + H2O <=> CoA + (5Z,8Z,11Z,14Z,17Z)-Icosapentaenoic acid (R08179, EC 3.1.2.2). Catalysed by acyl-coenzyme A thioesterase 1/2/4: 104662094, ACOT2, ACOT4.
* (11Z,14Z)-Icosadienoyl-CoA => 8,11,14-Eicosatrienoyl-CoA. (11Z,14Z)-Icosadienoyl-CoA + 2 Ferrocytochrome b5 + Oxygen + 2 H+ <=> 8,11,14-Eicosatrienoyl-CoA + 2 Ferricytochrome b5 + 2 H2O (R12171, EC 1.14.19.3). Catalysed by acyl-CoA 6-desaturase (Delta-6 desaturase): FADS2.
* 8,11,14-Eicosatrienoyl-CoA => Dihomo-gamma-linolenate. 8,11,14-Eicosatrienoyl-CoA + H2O <=> CoA + Dihomo-gamma-linolenate (R08182, EC 3.1.2.2). Catalysed by acyl-coenzyme A thioesterase 1/2/4: 104662094, ACOT2, ACOT4.
* 8,11,14-Eicosatrienoyl-CoA => Arachidonyl-CoA. 8,11,14-Eicosatrienoyl-CoA + 2 Ferrocytochrome b5 + Oxygen + 2 H+ <=> Arachidonyl-CoA + 2 Ferricytochrome b5 + 2 H2O (R11059, EC 1.14.19.44). Catalysed by acyl-CoA (8-3)-desaturase (Delta-5 desaturase): FADS1.
* Arachidonyl-CoA => Arachidonate. Arachidonyl-CoA + H2O <=> CoA + Arachidonate (R08183, EC 3.1.2.2). Catalysed by acyl-coenzyme A thioesterase 1/2/4: 104662094, ACOT2, ACOT4.
* Palmitoyl-CoA => Sapienoyl-CoA. Palmitoyl-CoA + 2 Ferrocytochrome b5 + Oxygen + 2 H+ <=> Sapienoyl-CoA + 2 Ferricytochrome b5 + 2 H2O (R12172, EC 1.14.19.3). Catalysed by acyl-CoA 6-desaturase (Delta-6 desaturase): FADS2.
* Palmitoyl-CoA => Palmitoleoyl-CoA. Palmitoyl-CoA + 2 Ferrocytochrome b5 + Oxygen + 2 H+ <=> Palmitoleoyl-CoA + 2 Ferricytochrome b5 + 2 H2O (R12173, EC 1.14.19.1). Catalysed by stearoyl-CoA desaturase (Delta-9 desaturase): SCD, SCD5.

Other genes on the map:
* ELOVL3 (104656512): elongation of very long chain fatty acids protein 3 [K10248; EC 2.3.1.199]
* ELOVL2 (104657375): elongation of very long chain fatty acids protein 2 [K10205; EC 2.3.1.199]
* ELOVL5 (104662849): elongation of very long chain fatty acids protein 5 isoform X1 [K10244; EC 2.3.1.199]
* ELOVL1 (104669029): elongation of very long chain fatty acids protein 1 [K10247; EC 2.3.1.199]
* BAAT (104670797): bile acid-CoA:amino acid N-acyltransferase isoform X1 [K00659; EC 2.3.1.65, 3.1.2.27, 3.1.2.2]
* ELOVL7 (104681641): elongation of very long chain fatty acids protein 7 isoform X1 [K10250; EC 2.3.1.199]
* ELOVL4 (104682056): elongation of very long chain fatty acids protein 4 [K10249; EC 2.3.1.199]

Compounds on the reference map, across all species:
Palmitoyl-CoA; Arachidonate; Hexadecanoic acid; Stearoyl-CoA; Oleoyl-CoA; (9Z)-Octadecenoic acid; Oleoyl-[acyl-carrier protein]; Octadecanoic acid; Linoleate; Eicosanoyl-CoA; Linoleoyl-CoA; Arachidonyl-CoA; gamma-Linolenoyl-CoA; Dihomo-gamma-linolenate; 8,11,14-Eicosatrienoyl-CoA; Octadecanoyl-[acyl-carrier protein]; Hexadecanoyl-[acp]; Icosanoic acid; (6Z,9Z,12Z)-Octadecatrienoic acid; (9Z,12Z,15Z)-Octadecatrienoic acid; (5Z,8Z,11Z,14Z,17Z)-Icosapentaenoic acid; (4Z,7Z,10Z,13Z,16Z,19Z)-Docosahexaenoic acid; Docosanoic acid; Erucic acid; Tetracosanoic acid; (15Z)-Tetracosenoic acid; Linoleoyl-[acyl-carrier protein]; alpha-Linolenoyl-ACP; (9Z,12Z,15Z)-Octadecatrienoyl-CoA; (6Z,9Z,12Z,15Z)-Octadecatetraenoyl-CoA; (8Z,11Z,14Z,17Z)-Icosatetraenoyl-CoA; (5Z,8Z,11Z,14Z,17Z)-Icosapentaenoyl-CoA; (7Z,10Z,13Z,16Z,19Z)-Docosapentaenoyl-CoA; (9Z,12Z,15Z,18Z,21Z)-Tetracosapentaenoyl-CoA; (6Z,9Z,12Z,15Z,18Z,21Z)-Tetracosahexaenoyl-CoA; (4Z,7Z,10Z,13Z,16Z,19Z)-Docosahexaenoyl-CoA; (7Z,10Z,13Z,16Z)-Docosatetraenoyl-CoA; (9Z,12Z,15Z,18Z)-Tetracosatetraenoyl-CoA; (6Z,9Z,12Z,15Z,18Z)-Tetracosapentaenoyl-CoA; (4Z,7Z,10Z,13Z,16Z)-Docosapentaenoyl-CoA; (11Z,14Z,17Z)-Icosatrienoyl-CoA; (11Z,14Z)-Icosadienoyl-CoA; (7Z,10Z,13Z,16Z,19Z)-Docosapentaenoic acid; Icosatrienoic acid; Icosadienoic acid; Icosenoic acid; Adrenic acid; Docosanoyl-CoA; Tetracosanoyl-CoA; Icosenoyl-CoA; Docosenoyl-CoA; Tetracosenoyl-CoA; (13Z,16Z)-Docosadienoic acid; (13Z,16Z)-Docosadienoyl-CoA; Ximenoyl-CoA; Palmitoleoyl-CoA; Cerotoyl-CoA; Montanoyl-CoA; (6Z,9Z)-Octadecadienoyl-CoA; (8Z,11Z)-Icosadienoyl-CoA; (5Z,8Z,11Z)-Icosatrienoyl-CoA; (7Z,10Z,13Z)-Docosatrienoyl-CoA; Sapienoyl-CoA; cis-Vaccenoyl-CoA; Paullinoyl-CoA; (11Z,14Z,17Z,20Z,23Z)-Hexacosapentaenoyl-CoA; (13Z,16Z,19Z,22Z,25Z)-Octacosapentaenoyl-CoA; (8Z,11Z,14Z,17Z,20Z,23Z)-Hexacosahexaenoyl-CoA; (10Z,13Z,16Z,19Z,22Z,25Z)-Octacosahexaenoyl-CoA; (11Z,14Z,17Z,20Z)-Hexacosatetraenoyl-CoA; (13Z,16Z,19Z,22Z)-Octacosatetraenoyl-CoA; (8Z,11Z,14Z,17Z,20Z)-Hexacosapentaenoyl-CoA; (10Z,13Z,16Z,19Z,22Z)-Octacosapentaenoyl-CoA; (6Z,9Z)-Hexadecadienoyl-CoA

Modules complete in this genome:
* Fatty acid elongation in endoplasmic reticulum (M00415)
* beta-Oxidation, peroxisome, VLCFA (M00861)
